Glycine, serine, alanine, and threonine metabolism in Bradyrhizobium japonicum USDA 110
Subsystem of AGORA2 Bradyrhizobium japonicum USDA 110, a genome-scale metabolic model of Bradyrhizobium japonicum USDA 110, version 2.01. It holds 19 reactions and 27 genes.

- L-aspartate + ATP => 4-Phospho-L-aspartate + ADP in the cytosol. aspartate kinase, irreversible, encoded by 224911.5.210.peg.
- L-Aspartate 4-semialdehyde + NADP+ + phosphate <=> 4-Phospho-L-aspartate + H+ + NADPH in the cytosol. aspartate-semialdehyde dehydrogenase (EC 1.2.1.11), encoded by 224911.5.4757_2.peg or 224911.5.512_2.peg.
- H+ + 3-hydroxypyruvate + NADH <=> D-glycerate + NAD+ in the cytosol. glycerate dehydrogenase (EC 1.1.1.29), encoded by AAV28_RS00680.
- H+ + 3-hydroxypyruvate + NADPH <=> D-glycerate + NADP+ in the cytosol. Glycerate dehydrogenase (NADP) (EC 1.1.1.79, 1.1.1.81), encoded by AAV28_RS00680.
- L-homoserine + NAD+ <=> L-Aspartate 4-semialdehyde + H+ + NADH in the cytosol. homoserine dehydrogenase (NADH) (EC 1.1.1.3), encoded by 224911.5.4399.peg.
- L-homoserine + NADP+ <=> L-Aspartate 4-semialdehyde + H+ + NADPH in the cytosol. homoserine dehydrogenase (NADPH) (EC 1.1.1.3), encoded by 224911.5.4399.peg.
- ATP + L-homoserine => ADP + H+ + O-phosphonato-L-homoserine(2-) in the cytosol. homoserine kinase (EC 2.7.1.39), encoded by AAV28_RS03445.
- H2O + O-phosphonato-L-homoserine(2-) => phosphate + L-threonine in the cytosol. Threonine Synthase (EC 4.2.3.1), encoded by 224911.5.1221.peg or 224911.5.4851.peg.
- L-threonine <=> Acetaldehyde + Glycine in the cytosol. Threonine Aldolase (EC 4.1.2.5), encoded by 224911.5.4024.peg.
- Glycine + H+ + Succinyl-CoA => 5-Amino-4-oxopentanoate + CO2 + CoA in the cytosol. 5-aminolevulinate synthase (EC 2.3.1.37), encoded by hemA [AAV28_RS02865].
- Glycine + H+ + Lipoylprotein => S-Aminomethyldihydrolipoylprotein + CO2 in the cytosol. glycine-cleavage complex (EC 1.4.4.2), encoded by gcvP [AAV28_RS25670].
- S-Aminomethyldihydrolipoylprotein + 5,6,7,8-Tetrahydrofolate => Dihydrolipolprotein + 5,10-Methylenetetrahydrofolate + Ammonium in the cytosol. glycine cleavage complex (EC 2.1.2.10), encoded by gcvT [AAV28_RS25660] and gcvH [AAV28_RS25665].
- Dihydrolipolprotein + NAD+ => H+ + Lipoylprotein + NADH in the cytosol. glycine-cleavage complex (EC 1.8.1.4), encoded by (gcvH [AAV28_RS25665] and gcvP [AAV28_RS25670]) or (unknown gene and gcvH [AAV28_RS25665] and unknown gene).
- L-serine + 5,6,7,8-Tetrahydrofolate <=> Glycine + H2O + 5,10-Methylenetetrahydrofolate in the cytosol. Glycine Hydroxymethyltransferase, Reversible (EC 2.1.2.1), encoded by 224911.5.5110.peg or 224911.5.6034.peg.
- L-threonine => 2-Oxobutanoate + Ammonium in the cytosol. L-Threonine Deaminase (EC 4.3.1.19), encoded by 224911.5.4803_2.peg or 224911.5.6024_2.peg.
- 3-Phospho-D-glycerate + NAD+ <=> 3-phosphonatooxypyruvate(3-) + H+ + NADH in the cytosol. 3-Phospho-D-glycerateNAD+ 2-oxidoreductase (EC 1.1.1.95), encoded by 224911.5.3169.peg or 224911.5.4621.peg or 224911.5.7243.peg or 224911.5.8195.peg.
- 3-phosphonatooxypyruvate(3-) + L-glutamate => 2-Oxoglutarate + O-Phospho-L-serine in the cytosol. Phosphoserine Transaminase (EC 2.6.1.52), encoded by 224911.5.375_5.peg or 224911.5.6160_5.peg or 224911.5.6162_5.peg or 224911.5.7611_2.peg.
- H2O + O-Phospho-L-serine => phosphate + L-serine in the cytosol. Phosphoserine Phosphatase (L-Serine) (EC 3.1.3.3), encoded by 224911.5.6654_4.peg.
- H2O + O2 + Sarcosine => formaldehyde + Glycine + Hydrogen peroxide in the cytosol. sarcosine oxidase (EC 1.5.3.1), encoded by unknown gene and AAV28_RS32975.